# Ярослав (PW123617)

Organism: Arabidopsis thaliana
Category: Signaling

## Reactions among these elements
1. B-Carotene <=> 9-cis-β-Carotene; catalysed by beta-carotene isomerase (D27)
2. carlactone carboxylate + oxidized electron acceptor + Hydrogen Ion => 5-deoxystrigol + reduced electron acceptor; catalysed by cytochrome P450 monooxygenase (CYP711A1)
3. PC => Phosphatidic Acid; catalysed by Phospholipase D1

## Proteins
beta-carotene isomerase (D27, Q7XA78); 9-cis-beta-carotene 9',10'-cleavage dioxygenase (CCD7, Q7XJM2); carlactone synthase (CCD8, Q8VY26); cytochrome P450 monooxygenase (CYP711A1, B9DFU2)

## Compounds and other labels in the diagram
(2E,4E,6E)-7-hydroxy-4-methylhepta-2,4,6-trienal; 5-deoxystrigol; 9-cis-10'-apo-β-carotenal; 9-cis-β-Carotene; B-Carotene; carlactone; carlactone carboxylate; oxidized electron acceptor; Phosphatidic Acid; reduced electron acceptor; β-Ionone